# 676737560 targets

Organism: Sisymbrium irio
Source: PlantRegMap
Method: promoter motif matches that lie in conserved elements or pass the FunTFBS conservation filter

Targets with a functional binding site (FunTFBS) (1):
676744458

Targets with a motif in a conserved element (48):
676708236, 676709588, 676710926, 676717806, 676719008, 676723110, 676723748, 676726694, 676727358, 676727360, 676727610, 676727612, 676727650, 676728478, 676732572, 676735440, 676735722, 676738460, 676738646, 676739466, 676739496, 676741774, 676744062, 676746562, 676750680,
676751108, 676754474, 676755472, 676759192, 676759408, 676762766, 676764372, 676765026, 676766040, 676767326, 676767854, 676775616, 676776084, 676776740, 676776742, 676777774, 676782158, 676787910, 676788096, 676789084, 676790564, 676792098, 676794072
